23S rRNA modification in Candidatus Trichorickettsia mobilis

Genome GCF_963422225.1 (Alphaproteobacteria); 3 of 12 orthologous groups present.

- RlmE, 23S rRNA U2552 (ribose-2'-O)-methylase RlmE/FtsJ (COG0293; EC 2.1.1.166): R2I74_RS04705 (WP_316354201.1, 227 aa)
  uridine(2552) in 23S rRNA + S-adenosyl-L-methionine = 2'-O-methyluridine(2552) in 23S rRNA + S-adenosyl-L-homocysteine + H(+)
- RlmH, 23S rRNA pseudoU1915 N3-methylase RlmH (COG1576; EC 2.1.1.177): R2I74_RS03760 (WP_316354054.1, 149 aa)
  pseudouridine(1915) in 23S rRNA + S-adenosyl-L-methionine = N(3)-methylpseudouridine(1915) in 23S rRNA + S-adenosyl-L-homocysteine + H(+)
- RluA, 23S rRNA- or tRNA-specific pseudouridine synthase RluA (COG0564; EC 5.4.99.28;EC 5.4.99.29): R2I74_RS00750 (WP_316353191.1, 317 aa), R2I74_RS01475 (WP_316353333.1, 308 aa)
  uridine(32) in tRNA = pseudouridine(32) in tRNA; uridine(746) in 23S rRNA = pseudouridine(746) in 23S rRNA
Not found in this genome: RlmF (COG3129), RlmJ (COG2961), RlmK (COG1092), RlmL (COG0116), RlmM (COG2933), RlmN (COG0820), RlhA (COG0826), MrnC (COG1939), YhaM (COG3481)
